Lipid metabolism > lipid degradation
Physcomitrium patens, MapMan bin assignment (PLAZA 5.0)

Identifier: 5.7
Parent bin: Lipid metabolism
Child terms with annotated genes: Lipid metabolism > lipid degradation > triacylglycerol lipase activities (26); Lipid metabolism > lipid degradation > phospholipase activities (39); Lipid metabolism > lipid degradation > fatty acid degradation (36); Lipid metabolism > lipid degradation > glycerol metabolism (6); Lipid metabolism > lipid degradation > sphingolipid degradation (11)

Lipid metabolism > lipid degradation > triacylglycerol lipase activities (26):
Pp3c11_20440, LOC112273548, LOC112295515, LOC112285410, Pp3c11_20447, Pp3s67_90, Pp3c3_4690, LOC112286656, LOC112288685, LOC112288531, LOC112288992, LOC112284792, LOC112286589, LOC112284351, LOC112278945, LOC112279758, LOC112289128, LOC112284017, LOC112279699, LOC112275260, LOC112288302, LOC112293071, LOC112276059, LOC112273904, Pp3c23_22550,
LOC112280454

Lipid metabolism > lipid degradation > phospholipase activities (39):
- LOC112273842 (phospholipase A2-alpha)
- LOC112291288 (phospholipase A I)
- LOC112283018 (patatin-like protein 6)
- LOC112280994 (phospholipase A1-Igamma1, chloroplastic)
- LOC112279993 (phospholipase SGR2)
- LOC112282703 (phospholipase A1 PLIP2, chloroplastic)
- LOC112291976 (non-specific phospholipase C1)
- LOC112284405 (patatin-like protein 5)
- LOC112289075 (patatin-like protein 5)
- Pp3c22_300
- LOC112273281 (phospholipase D alpha 1)
- Pp3c12_7930
- LOC112272704 (phospholipase A1 PLIP2, chloroplastic)
- Pp3c4_20200
- LOC112282394 (phospholipase A1 PLIP3, chloroplastic)
- LOC112291313 (phospholipase D delta)
- LOC112290337 (non-specific phospholipase C3)
- LOC112286359 (uncharacterized LOC112286359)
- LOC112285330 (phospholipase A2-alpha)
- Pp3c3_10160
- LOC112281741 (putative inactive patatin-like protein 9)
- LOC112287246 (patatin-like protein 2)
- LOC112283629 (patatin-like protein 6)
- LOC112277372 (phospholipase A1 PLIP2, chloroplastic)
- LOC112286576 (phospholipase A1 PLIP2, chloroplastic)
- LOC112287898 (phospholipase D alpha 1)
- Pp3c4_10760
- LOC112286009 (phospholipase D alpha 1)
- LOC112286045 (putative inactive patatin-like protein 9)
- LOC112289712 (phospholipase D zeta 1)
- Pp3c22_301
- LOC112274844 (phospholipase A1-Igamma3, chloroplastic)
- LOC112275904 (phospholipase A1-II 1)
- LOC112282185 (non-specific phospholipase C1)
- Pp3c4_10762
- LOC112275898 (phospholipase D alpha 1)
- LOC112290552 (phospholipase D zeta 1)
- LOC112283152 (non-specific phospholipase C1)
- LOC112277688 (patatin-like protein 2)

Lipid metabolism > lipid degradation > fatty acid degradation (36):
LOC112272949, LOC112273017, LOC112274403, LOC112275069, LOC112275099, LOC112275853, LOC112276038, LOC112277804, LOC112278006, LOC112279919, LOC112280398, LOC112280679, LOC112281828, LOC112282447, LOC112282516, LOC112282905, LOC112283037, LOC112283942, LOC112284299, LOC112284910, LOC112284966, LOC112286643, LOC112286775, LOC112287303, LOC112288099,
LOC112288564, LOC112289638, LOC112290726, LOC112292378, LOC112292402, LOC112292705, LOC112293757, LOC112295055, Pp3c18_21060, Pp3c18_21068, Pp3c2_20510

Lipid metabolism > lipid degradation > glycerol metabolism (6):
LOC112276299, Pp3s42_220, LOC112282612, LOC112281333, LOC112274581, LOC112285846

Lipid metabolism > lipid degradation > sphingolipid degradation (11):
- LOC112273264 (uncharacterized LOC112273264)
- LOC112277495 (sphingosine-1-phosphate lyase)
- LOC112280548 (alkaline ceramidase)
- LOC112281329 (neutral ceramidase 2)
- LOC112281712 (alkaline ceramidase)
- LOC112282916 (sphingosine kinase 1)
- LOC112285550 (uncharacterized LOC112285550)
- LOC112287650 (sphingosine kinase 1)
- LOC112288101 (alkaline ceramidase)
- LOC112289762 (alkaline ceramidase)
- LOC112295081 (neutral ceramidase 2)
